RNA biosynthesis > transcriptional regulation > C2C2 transcription factor superfamily > GATA trancription factor families > transcription factor (C-GATA)
Tripterygium wilfordii, MapMan bin assignment (PLAZA 5.0)

Identifier: 15.5.1.3.2
Parent bin: RNA biosynthesis > transcriptional regulation > C2C2 transcription factor superfamily > GATA trancription factor families

Genes assigned to this bin (5):
- TWI12G0077
- TWI14G0185
- TWI36G0049
- TWI56G0092
- TWI56G0928
